# Vesicle trafficking > Golgi-ER retrograde trafficking > vesicle tethering

Organism: Elaeis guineensis
Source: MapMan bin assignment (PLAZA 5.0)

Vesicle trafficking > Golgi-ER retrograde trafficking > vesicle tethering > COG tethering complex (14):
p5.00_sc00027_p0058 p5.00_sc00088_p0001 p5.00_sc00013_p0068 p5.00_sc00122_p0059 p5.00_sc00018_p0193 p5.00_sc00011_p0123 p5.00_sc00091_p0037 p5.00_sc00071_p0018 p5.00_sc00515_p0005 p5.00_sc00083_p0007 p5.00_sc00083_p0008 p5.00_sc00136_p0004 p5.00_sc00061_p0096 p5.00_sc00078_p0024

Vesicle trafficking > Golgi-ER retrograde trafficking > vesicle tethering > DSL1 tethering complex (6):
p5.00_sc00035_p0034, p5.00_sc00037_p0108, p5.00_sc00049_p0032, p5.00_sc00253_p0004, p5.00_sc00271_p0032, p5.00_sc00706_p0002

Identifier: 22.2.3
Parent bin: Vesicle trafficking > Golgi-ER retrograde trafficking
Child terms with annotated genes: Vesicle trafficking > Golgi-ER retrograde trafficking > vesicle tethering > COG tethering complex (14); Vesicle trafficking > Golgi-ER retrograde trafficking > vesicle tethering > DSL1 tethering complex (6)
